Organism: Hypholoma sublateritium FD-334 SS-4. Proteins placed by automatic annotation (unreviewed entries).

Sub-pathway: D-glucuronate from myo-inositol
Step 1 of 1: inositol oxygenase (EC 1.13.99.1). Genes: HYPSUDRAFT_46242 (A0A0D2KSI0)
  myo-inositol + O2 = D-glucuronate + H2O + H(+) [RHEA:23696]

Pathway: myo-inositol degradation into D-glucuronate (polyol metabolism) in Hypholoma sublateritium FD-334 SS-4.
